Organism: Oryza sativa ssp. japonica
Source: MapMan bin assignment (PLAZA 5.0)

Genes assigned to this bin (1):
- LOC4325601 (protein PLASTID TRANSCRIPTIONALLY ACTIVE 12, chloroplastic-like)

MapMan bin: RNA biosynthesis > organelle machinery > RNA polymerase activities > plastid-encoded RNA polymerase (PEP) complex > essential co-factor components > component PAP5/TAC12
Identifier: 15.6.1.2.2.5
Parent bin: RNA biosynthesis > organelle machinery > RNA polymerase activities > plastid-encoded RNA polymerase (PEP) complex > essential co-factor components
